L-tryptophan degradation via kynurenine pathway in Malurus cyaneus samueli

Class: Amino-acid degradation. Proteins placed by automatic annotation (unreviewed entries).

Sub-pathway: L-kynurenine from L-tryptophan
Step 1 of 2: tryptophan 2,3-dioxygenase (EC 1.13.11.11). Genes: TDO2 (A0A8C5X5E4)
  L-tryptophan + O2 = N-formyl-L-kynurenine [RHEA:24536]
